# Cell cycle organisation > mitosis and meiosis > meiotic recombination > meiotic crossover > class I interference-sensitive crossover pathway > DNA helicase (RCK/MER3)

Organism: Musa acuminata
Source: MapMan bin assignment (PLAZA 5.0)

Genes assigned to this bin (1):
- Ma01_g05580

Identifier: 13.3.5.5.1.1
Parent bin: Cell cycle organisation > mitosis and meiosis > meiotic recombination > meiotic crossover > class I interference-sensitive crossover pathway
